Organism: Paenibacillus durus. Proteins placed by automatic annotation (unreviewed entries).

Sub-pathway: (S)-dihydroorotate from bicarbonate
Step 1 of 3: carbamoyl-phosphate synthase (glutamine-hydrolyzing) (EC 6.3.5.5); carbamoyl-phosphate synthase (ammonia) (EC 6.3.4.16). Genes: carB (PDUR_19670, A0A089HU55)
  hydrogencarbonate + L-glutamine + 2 ATP + H2O = carbamoyl phosphate + L-glutamate + 2 ADP + phosphate + 2 H(+) [RHEA:18633]
  hydrogencarbonate + NH4(+) + 2 ATP = carbamoyl phosphate + 2 ADP + phosphate + 2 H(+) [RHEA:18029]
Step 2 of 3: aspartate carbamoyltransferase (EC 2.1.3.2). Genes: pyrB (PDUR_19685, A0A089HT18)
  carbamoyl phosphate + L-aspartate = N-carbamoyl-L-aspartate + phosphate + H(+) [RHEA:20013]
Step 3 of 3: dihydroorotase (EC 3.5.2.3). Genes: pyrC (PDUR_19680, A0A089IY56)
  (S)-dihydroorotate + H2O = N-carbamoyl-L-aspartate + H(+) [RHEA:24296]

Sub-pathway: orotate from (S)-dihydroorotate (quinone route)
Step 1 of 1: dihydroorotate dehydrogenase (quinone) (EC 1.3.5.2); dihydroorotate dehydrogenase (NAD(+)) (EC 1.3.1.14). Genes: pyrD (PDUR_11155, A0A089HNZ0)
  (S)-dihydroorotate + a quinone = orotate + a quinol [RHEA:30187]
  (S)-dihydroorotate + NAD(+) = orotate + NADH + H(+) [RHEA:13513]

Sub-pathway: UMP from orotate
Step 1 of 2: orotate phosphoribosyltransferase (EC 2.4.2.10). Genes: pyrE (PDUR_19660, A0A089HPE9)
  orotidine 5'-phosphate + diphosphate = orotate + 5-phospho-alpha-D-ribose 1-diphosphate [RHEA:10380]
Step 2 of 2: orotidine-5'-phosphate decarboxylase (EC 4.1.1.23). Genes: pyrF (PDUR_19665, A0A089HS28)
  orotidine 5'-phosphate + H(+) = UMP + CO2 [RHEA:11596]

Not placed at a step:
Member: dihydroorotate oxidase (fumarate) (EC 1.3.98.1). Genes: pyrD (PDUR_15420, A0A089HRZ5)
  (S)-dihydroorotate + fumarate = orotate + succinate [RHEA:30059]
  (S)-dihydroorotate + A = orotate + AH2 [RHEA:18073]

Pathway: UMP biosynthesis via de novo pathway (pyrimidine metabolism) in Paenibacillus durus.
